MapMan bin: External stimuli response > virus > virus infection
Species: Solanum tuberosum
Database: MapMan bin assignment (PLAZA 5.0)
Identifier: 26.11.3
Parent bin: External stimuli response > virus
Child terms with annotated genes: External stimuli response > virus > virus infection > susceptibility factor (EXA1) (1); External stimuli response > virus > virus infection > resistance factor (BTR1) (2)

External stimuli response > virus > virus infection > susceptibility factor (EXA1) (1):
- LOC102585886 (uncharacterized LOC102585886)

External stimuli response > virus > virus infection > resistance factor (BTR1) (2):
- LOC102590818 (protein BTR1)
- LOC102601919 (protein BTR1-like)
